AGORA2 Bacteroides sartorii JCM 17136: Thiamine metabolism
Organism: Bacteroides sartorii JCM 17136
6 reactions and 8 genes.

- 5-amino-1-(5-phospho-D-ribosyl)imidazole + H2O → 4-Amino-5-hydroxymethyl-2-methylpyrimidine + glycolaldehyde + 0.5 O2 + phosphate in the cytosol. 4-amino-5-hydroxymethyl-2-methylpyrimidine synthetase, encoded by Bacteroides_sartorii_JCM_17136__.RAST.CDS.1425 or Bacteroides_sartorii_JCM_17136__.RAST.CDS.1424.
- 4-Amino-5-hydroxymethyl-2-methylpyrimidine + ATP → 4-Amino-2-methyl-5-phosphomethylpyrimidine + ADP + H+ in the cytosol. hydroxymethylpyrimidine kinase (ATP) (EC 2.7.1.49), encoded by Bacteroides_sartorii_JCM_17136__.RAST.CDS.2463.
- 4-Amino-2-methyl-5-phosphomethylpyrimidine + ATP → 2-Methyl-4-amino-5-hydroxymethylpyrimidine diphosphate + ADP in the cytosol. phosphomethylpyrimidine kinase (EC 2.7.4.7), encoded by Bacteroides_sartorii_JCM_17136__.RAST.CDS.2463.
- 2-Methyl-4-amino-5-hydroxymethylpyrimidine diphosphate + 4-Methyl-5-(2-phosphoethyl)-thiazole + H+ → Diphosphate + Thiamin monophosphate in the cytosol. thiamine-phosphate diphosphorylase (EC 2.5.1.3), encoded by Bacteroides_sartorii_JCM_17136__.RAST.CDS.1427.
- ATP + Thiamin monophosphate → ADP + Thiamine diphosphate in the cytosol. thiamine-phosphate kinase (EC 2.7.4.16), encoded by Bacteroides_sartorii_JCM_17136__.RAST.CDS.389 or Bacteroides_sartorii_JCM_17136__.RAST.CDS.388.
- ATP + L-cysteine + 1-deoxy-D-xylulose 5-phosphate + L-tyrosine → 4-Hydroxy-benzyl alcohol + 4-Methyl-5-(2-phosphoethyl)-thiazole + L-alanine + AMP + CO2 + H2O + H+ + Diphosphate in the cytosol. thiazole phosphate synthesis, encoded by unknown gene and Bacteroides_sartorii_JCM_17136__.RAST.CDS.1426 and unknown gene and Bacteroides_sartorii_JCM_17136__.RAST.CDS.1420 and unknown genes.

Genes: Bacteroides_sartorii_JCM_17136__.RAST.CDS.1425, Bacteroides_sartorii_JCM_17136__.RAST.CDS.1424, Bacteroides_sartorii_JCM_17136__.RAST.CDS.2463, Bacteroides_sartorii_JCM_17136__.RAST.CDS.1426, Bacteroides_sartorii_JCM_17136__.RAST.CDS.1420, Bacteroides_sartorii_JCM_17136__.RAST.CDS.389, Bacteroides_sartorii_JCM_17136__.RAST.CDS.388, Bacteroides_sartorii_JCM_17136__.RAST.CDS.1427